Regulon: MDP0000233948 targets
Species: Malus domestica
Database: PlantRegMap
Method: promoter scan with the factor's binding motif, no further support

Genes with the motif in their promoter (1407):
MDP0000158057, MDP0000318763, MDP0000283206, MDP0000852369, MDP0000668817, MDP0000341576, MDP0000617020, MDP0000901242, MDP0000916403, MDP0000298466, MDP0000217355, MDP0000837794, MDP0000252999, MDP0000197702, MDP0000308012, MDP0000290031, MDP0000759534, MDP0000931239, MDP0000300825, MDP0000200614, MDP0000340416, MDP0000163856, MDP0000231700, MDP0000308206, MDP0000170290,
MDP0000307465, MDP0000308023, MDP0000176741, MDP0000299117, MDP0000164799, MDP0000300208, MDP0000171942, MDP0000315452, MDP0000127923, MDP0000697378, MDP0000127409, MDP0000306321, MDP0000188823, MDP0000747281, MDP0000155311, MDP0000171532, MDP0000854541, MDP0000132034, MDP0000255648, MDP0000283764, MDP0000565648, MDP0000317729, MDP0000185315, MDP0000949534, MDP0000307531,
MDP0000169108, MDP0000304355, MDP0000323552, MDP0000283755, MDP0000237846, MDP0000199349, MDP0000904452, MDP0000197971, MDP0000202780, MDP0000257227, MDP0000655753, MDP0000466148, MDP0000129641, MDP0000568968, MDP0000263099, MDP0000264035, MDP0000145724, MDP0000308798, MDP0000284271, MDP0000457057, MDP0000206784, MDP0000894622, MDP0000118766, MDP0000129541, MDP0000240659,
MDP0000122733, MDP0000309757, MDP0000358318, MDP0000947682, MDP0000334454, MDP0000411919, MDP0000477966, MDP0000241057, MDP0000446400, MDP0000224376, MDP0000183671, MDP0000276272, MDP0000300736, MDP0000830155, MDP0000299040, MDP0000156530, MDP0000628479, MDP0000139447, MDP0000166915, MDP0000321233, MDP0000296927, MDP0000894463, MDP0000179659, MDP0000156339, MDP0000420628,
MDP0000138090, MDP0000285477, MDP0000163793, MDP0000131544, MDP0000588755, MDP0000343876, MDP0000154720, MDP0000202841, MDP0000581293, MDP0000302681, MDP0000287176, MDP0000386314, MDP0000145246, MDP0000681201, MDP0000592685, MDP0000136745, MDP0000298722, MDP0000162103, MDP0000128287, MDP0000803030, MDP0000189905, MDP0000250667, MDP0000839170, MDP0000258604, MDP0000137970,
MDP0000488066, MDP0000686562, MDP0000244133, MDP0000185225, MDP0000597087, MDP0000445552, MDP0000231375, MDP0000501162, MDP0000158037, MDP0000448786, MDP0000247601, MDP0000731047, MDP0000256631, MDP0000225016, MDP0000234295, MDP0000786569, MDP0000511046, MDP0000139683, MDP0000718177, MDP0000264452, MDP0000306867, MDP0000133266, MDP0000311469, MDP0000523159, MDP0000297764,
MDP0000251627, MDP0000142740, MDP0000282029, MDP0000345053, MDP0000307743, MDP0000127373, MDP0000200045, MDP0000168839, MDP0000177235, MDP0000245747, MDP0000312316, MDP0000242611, MDP0000119344, MDP0000280442, MDP0000155206, MDP0000190112, MDP0000157084, MDP0000179009, MDP0000139509, MDP0000234913, MDP0000120260, MDP0000122158, MDP0000155688, MDP0000280176, MDP0000309777,
MDP0000123797, MDP0000146985, MDP0000137964, MDP0000787513, MDP0000285600, MDP0000150446, MDP0000266291, MDP0000920052, MDP0000246856, MDP0000319264, MDP0000531275, MDP0000814056, MDP0000290189, MDP0000198677, MDP0000698336, MDP0000306385, MDP0000213729, MDP0000178171, MDP0000248759, MDP0000820534, MDP0000724699, MDP0000497559, MDP0000348934, MDP0000210720, MDP0000300596,
MDP0000147397, MDP0000263495, MDP0000177378, MDP0000236018, MDP0000045645, MDP0000407711, MDP0000121525, MDP0000129255, MDP0000257194, MDP0000507001, MDP0000866082, MDP0000311301, MDP0000800581, MDP0000228032, MDP0000614851, MDP0000661925, MDP0000129248, MDP0000200105, MDP0000289488, MDP0000162584, MDP0000881647, MDP0000267648, MDP0000836444, MDP0000177248, MDP0000199409,
MDP0000242755, MDP0000199621, MDP0000161000, MDP0000668124, MDP0000129112, MDP0000205983, MDP0000238266, MDP0000236157, MDP0000298259, MDP0000245000, MDP0000614535, MDP0000135860, MDP0000255630, MDP0000269995, MDP0000059789, MDP0000761320, MDP0000187739, MDP0000320448, MDP0000343281, MDP0000464944, MDP0000254119, MDP0000480378, MDP0000271929, MDP0000150458, MDP0000124500,
MDP0000205529, MDP0000202550, MDP0000250047, MDP0000209471, MDP0000662299, MDP0000336545, MDP0000282761, MDP0000178524, MDP0000191488, MDP0000344348, MDP0000881974, MDP0000543161, MDP0000284110, MDP0000475488, MDP0000398165, MDP0000084546, MDP0000262852, MDP0000615842, MDP0000300987, MDP0000490594, MDP0000188629, MDP0000169923, MDP0000144236, MDP0000147368, MDP0000282364,
MDP0000210510, MDP0000197894, MDP0000232494, MDP0000130706, MDP0000262682, MDP0000254595, MDP0000670457, MDP0000161200, MDP0000170800, MDP0000181884, MDP0000145436, MDP0000247594, MDP0000195508, MDP0000843750, MDP0000122149, MDP0000153023, MDP0000265810, MDP0000528429, MDP0000571579, MDP0000719875, MDP0000320861, MDP0000555942, MDP0000242635, MDP0000124144, MDP0000254467,
MDP0000862464, MDP0000181649, MDP0000301727, MDP0000227501, MDP0000149123, MDP0000361378, MDP0000819543, MDP0000581426, MDP0000242810, MDP0000148170, MDP0000142580, MDP0000174411, MDP0000281013, MDP0000248043, MDP0000254317, MDP0000281965, MDP0000281588, MDP0000678327, MDP0000288452, MDP0000631393, MDP0000257107, MDP0000129144, MDP0000221379, MDP0000804605, MDP0000195046,
MDP0000160276, MDP0000276021, MDP0000270108, MDP0000317143, MDP0000648419, MDP0000247316, MDP0000321222, MDP0000141653, MDP0000365996, MDP0000209944, MDP0000226291, MDP0000240340, MDP0000243861, MDP0000131603, MDP0000748981, MDP0000227084, MDP0000250518, MDP0000668844, MDP0000171197, MDP0000248422, MDP0000228328, MDP0000139194, MDP0000134514, MDP0000214111, MDP0000319456,
MDP0000693582, MDP0000854365, MDP0000312998, MDP0000587576, MDP0000279713, MDP0000919954, MDP0000214159, MDP0000191865, MDP0000294967, MDP0000280469, MDP0000408851, MDP0000153587, MDP0000250671, MDP0000314765, MDP0000361550, MDP0000144391, MDP0000584042, MDP0000871812, MDP0000312017, MDP0000311693, MDP0000288540, MDP0000173754, MDP0000274635, MDP0000131577, MDP0000176820,
MDP0000297614, MDP0000256052, MDP0000322229, MDP0000510979, MDP0000313533, MDP0000503489, MDP0000190181, MDP0000262019, MDP0000784294, MDP0000222590, MDP0000644621, MDP0000162529, MDP0000306758, MDP0000148249, MDP0000153075, MDP0000214919, MDP0000301049, MDP0000125254, MDP0000223650, MDP0000127848, MDP0000275757, MDP0000721855, MDP0000334368, MDP0000375136, MDP0000289748,
MDP0000893755, MDP0000205995, MDP0000685537, MDP0000126983, MDP0000282696, MDP0000261286, MDP0000280929, MDP0000770211, MDP0000297705, MDP0000639465, MDP0000497569, MDP0000339212, MDP0000155426, MDP0000493284, MDP0000187224, MDP0000462161, MDP0000538042, MDP0000766130, MDP0000842296, MDP0000358346, MDP0000518228, MDP0000208847, MDP0000749099, MDP0000243807, MDP0000168626,
MDP0000174930, MDP0000225299, MDP0000782668, MDP0000207066, MDP0000344487, MDP0000229078, MDP0000221147, MDP0000278101, MDP0000159550, MDP0000170906, MDP0000320855, MDP0000139021, MDP0000181936, MDP0000194739, MDP0000603766, MDP0000143053, MDP0000212716, MDP0000339433, MDP0000584505, MDP0000239624, MDP0000171531, MDP0000240631, MDP0000266765, MDP0000191749, MDP0000278941,
MDP0000293745, MDP0000119812, MDP0000551192, MDP0000802803, MDP0000922842, MDP0000326704, MDP0000300249, MDP0000150480, MDP0000155416, MDP0000932456, MDP0000148555, MDP0000119056, MDP0000254143, MDP0000166309, MDP0000517951, MDP0000315917, MDP0000826636, MDP0000907218, MDP0000391371, MDP0000172127, MDP0000255559, MDP0000208601, MDP0000323076, MDP0000232803, MDP0000149417,
MDP0000246192, MDP0000181940, MDP0000310019, MDP0000133686, MDP0000310264, MDP0000614476, MDP0000299256, MDP0000315264, MDP0000199622, MDP0000174750, MDP0000532838, MDP0000421572, MDP0000899966, MDP0000524965, MDP0000183390, MDP0000621193, MDP0000308820, MDP0000359014, MDP0000310177, MDP0000250658, MDP0000768504, MDP0000253160, MDP0000557134, MDP0000220005, MDP0000333052,
MDP0000307685, MDP0000269921, MDP0000158955, MDP0000259581, MDP0000300083, MDP0000310686, MDP0000246568, MDP0000413382, MDP0000163664, MDP0000303986, MDP0000174412, MDP0000165444, MDP0000721702, MDP0000221357, MDP0000307527, MDP0000132875, MDP0000889406, MDP0000185606, MDP0000265800, MDP0000307429, MDP0000558889, MDP0000270094, MDP0000145903, MDP0000159182, MDP0000175922,
MDP0000236327, MDP0000249060, MDP0000277827, MDP0000263589, MDP0000254476, MDP0000152648, MDP0000243549, MDP0000435665, MDP0000238994, MDP0000020317, MDP0000647231, MDP0000523812, MDP0000750292, MDP0000147470, MDP0000155376, MDP0000311711, MDP0000357461, MDP0000171154, MDP0000009080, MDP0000230305, MDP0000511379, MDP0000280166, MDP0000284154, MDP0000211773, MDP0000239354,
MDP0000138140, MDP0000275857, MDP0000210391, MDP0000255154, MDP0000291916, MDP0000716321, MDP0000174356, MDP0000898325, MDP0000212359, MDP0000220501, MDP0000660304, MDP0000372632, MDP0000133269, MDP0000230506, MDP0000173724, MDP0000274330, MDP0000796794, MDP0000286857, MDP0000839887, MDP0000211516, MDP0000845331, MDP0000189008, MDP0000239443, MDP0000312564, MDP0000724206,
MDP0000151350, MDP0000158563, MDP0000269393, MDP0000316151, MDP0000745503, MDP0000176701, MDP0000646667, MDP0000280847, MDP0000589884, MDP0000195987, MDP0000355657, MDP0000300940, MDP0000273754, MDP0000154767, MDP0000319175, MDP0000177168, MDP0000282682, MDP0000321512, MDP0000172662, MDP0000199337, MDP0000166123, MDP0000731962, MDP0000609551, MDP0000224557, MDP0000198736,
MDP0000149301, MDP0000267051, MDP0000262768, MDP0000232453, MDP0000182077, MDP0000222947, MDP0000280634, MDP0000346969, MDP0000210324, MDP0000263713, MDP0000271785, MDP0000181203, MDP0000152477, MDP0000208497, MDP0000297641, MDP0000347796, MDP0000211406, MDP0000319822, MDP0000708887, MDP0000186092, MDP0000203695, MDP0000509016, MDP0000329597, MDP0000492906, MDP0000349326,
MDP0000221801, MDP0000148312, MDP0000285570, MDP0000163979, MDP0000119943, MDP0000147281, MDP0000269872, MDP0000248778, MDP0000228138, MDP0000129343, MDP0000206503, MDP0000245483, MDP0000359549, MDP0000630155, MDP0000135680, MDP0000333373, MDP0000216337, MDP0000813172, MDP0000248039, MDP0000179769, MDP0000206529, MDP0000189366, MDP0000119031, MDP0000172287, MDP0000290810,
MDP0000902050, MDP0000282427, MDP0000222367, MDP0000704594, MDP0000190147, MDP0000949005, MDP0000252895, MDP0000336499, MDP0000206618, MDP0000251180, MDP0000292270, MDP0000470916, MDP0000173368, MDP0000628588, MDP0000215191, MDP0000304956, MDP0000278275, MDP0000319854, MDP0000120467, MDP0000250943, MDP0000277215, MDP0000684216, MDP0000654951, MDP0000139843, MDP0000173362,
MDP0000314505, MDP0000292776, MDP0000160725, MDP0000599603, MDP0000261590, MDP0000941174, MDP0000177744, MDP0000175621, MDP0000151962, MDP0000157111, MDP0000311788, MDP0000223639, MDP0000216518, MDP0000308670, MDP0000914416, MDP0000231298, MDP0000308530, MDP0000278403, MDP0000453813, MDP0000224440, MDP0000447286, MDP0000255613, MDP0000766167, MDP0000179026, MDP0000658623,
MDP0000308157, MDP0000239947, MDP0000581475, MDP0000190194, MDP0000196070, MDP0000150257, MDP0000310376, MDP0000218380, MDP0000141228, MDP0000148571, MDP0000161314, MDP0000310220, MDP0000124654, MDP0000251434, MDP0000293232, MDP0000591819, MDP0000789766, MDP0000330374, MDP0000290336, MDP0000197943, MDP0000179224, MDP0000193011, MDP0000732078, MDP0000352745, MDP0000152438,
MDP0000294856, MDP0000239083, MDP0000765613, MDP0000124935, MDP0000486228, MDP0000150664, MDP0000281156, MDP0000131205, MDP0000134606, MDP0000228282, MDP0000189869, MDP0000123665, MDP0000208532, MDP0000351098, MDP0000690168, MDP0000126493, MDP0000214002, MDP0000909197, MDP0000899071, MDP0000758050, MDP0000898473, MDP0000261597, MDP0000280674, MDP0000286125, MDP0000316281,
MDP0000213014, MDP0000885462, MDP0000292581, MDP0000147419, MDP0000318256, MDP0000123768, MDP0000273345, MDP0000167580, MDP0000544795, MDP0000670224, MDP0000169646, MDP0000950445, MDP0000757833, MDP0000260319, MDP0000355341, MDP0000156135, MDP0000131302, MDP0000196125, MDP0000657441, MDP0000401886, MDP0000515505, MDP0000647263, MDP0000318859, MDP0000209148, MDP0000188183,
MDP0000144597, MDP0000832632, MDP0000318219, MDP0000029783, MDP0000756985, MDP0000232209, MDP0000210279, MDP0000407265, MDP0000344729, MDP0000823272, MDP0000307410, MDP0000198537, MDP0000139304, MDP0000260506, MDP0000239614, MDP0000489458, MDP0000220181, MDP0000219444, MDP0000149950, MDP0000123667, MDP0000258566, MDP0000281146, MDP0000142419, MDP0000204575, MDP0000643331,
MDP0000174494, MDP0000121526, MDP0000133228, MDP0000656661, MDP0000159402, MDP0000939266, MDP0000241681, MDP0000239330, MDP0000264406, MDP0000228084, MDP0000481655, MDP0000757883, MDP0000311486, MDP0000319342, MDP0000122126, MDP0000221479, MDP0000152821, MDP0000449130, MDP0000010841, MDP0000235018, MDP0000172461, MDP0000231156, MDP0000750217, MDP0000428283, MDP0000315014,
MDP0000666670, MDP0000222217, MDP0000637083, MDP0000215904, MDP0000279690, MDP0000217124, MDP0000310835, MDP0000931302, MDP0000233248, MDP0000157628, MDP0000198103, MDP0000757379, MDP0000366188, MDP0000127207, MDP0000271476, MDP0000297146, MDP0000171022, MDP0000574978, MDP0000355788, MDP0000270330, MDP0000735768, MDP0000874020, MDP0000135672, MDP0000127005, MDP0000233389,
MDP0000160413, MDP0000549333, MDP0000206009, MDP0000333887, MDP0000195885, MDP0000269033, MDP0000844180, MDP0000349671, MDP0000349208, MDP0000254958, MDP0000138684, MDP0000249472, MDP0000321888, MDP0000246345, MDP0000180300, MDP0000917175, MDP0000194224, MDP0000517262, MDP0000746889, MDP0000279979, MDP0000286498, MDP0000891698, MDP0000225995, MDP0000652898, MDP0000253588,
MDP0000320534, MDP0000202417, MDP0000764803, MDP0000930114, MDP0000233843, MDP0000473718, MDP0000886612, MDP0000164767, MDP0000275110, MDP0000813713, MDP0000278630, MDP0000937693, MDP0000162582, MDP0000119779, MDP0000220893, MDP0000231427, MDP0000291419, MDP0000137984, MDP0000189244, MDP0000909037, MDP0000696472, MDP0000177991, MDP0000479478, MDP0000181544, MDP0000286672,
MDP0000790026, MDP0000663062, MDP0000144186, MDP0000424951, MDP0000354079, MDP0000226828, MDP0000251569, MDP0000136799, MDP0000827665, MDP0000246182, MDP0000145065, MDP0000215154, MDP0000230611, MDP0000184420, MDP0000163903, MDP0000547615, MDP0000158530, MDP0000548480, MDP0000254266, MDP0000157192, MDP0000641167, MDP0000529390, MDP0000215991, MDP0000185659, MDP0000389735,
MDP0000209865, MDP0000316456, MDP0000125143, MDP0000321042, MDP0000290381, MDP0000219228, MDP0000311614, MDP0000237659, MDP0000190587, MDP0000134193, MDP0000204278, MDP0000251187, MDP0000301405, MDP0000201048, MDP0000160156, MDP0000849870, MDP0000896019, MDP0000930498, MDP0000170403, MDP0000230913, MDP0000133416, MDP0000188450, MDP0000358453, MDP0000318229, MDP0000268834,
MDP0000191938, MDP0000619503, MDP0000370448, MDP0000249387, MDP0000252854, MDP0000242048, MDP0000156620, MDP0000316162, MDP0000212530, MDP0000299693, MDP0000255857, MDP0000188788, MDP0000274634, MDP0000676131, MDP0000239006, MDP0000869939, MDP0000189482, MDP0000320783, MDP0000125963, MDP0000772251, MDP0000237183, MDP0000219545, MDP0000200158, MDP0000128517, MDP0000210138,
MDP0000159531, MDP0000265429, MDP0000368628, MDP0000288025, MDP0000226651, MDP0000663428, MDP0000317209, MDP0000225492, MDP0000923039, MDP0000637875, MDP0000314814, MDP0000281414, MDP0000124063, MDP0000128887, MDP0000197035, MDP0000277045, MDP0000261312, MDP0000600528, MDP0000160674, MDP0000218136, MDP0000123573, MDP0000354328, MDP0000870539, MDP0000313476, MDP0000868578,
MDP0000167630, MDP0000182105, MDP0000207348, MDP0000127365, MDP0000193584, MDP0000221502, MDP0000172594, MDP0000184290, MDP0000503832, MDP0000254198, MDP0000204375, MDP0000205035, MDP0000153096, MDP0000233581, MDP0000238134, MDP0000317820, MDP0000926304, MDP0000764227, MDP0000305174, MDP0000188553, MDP0000138035, MDP0000233919, MDP0000936159, MDP0000345109, MDP0000255472,
MDP0000124301, MDP0000190265, MDP0000155184, MDP0000157247, MDP0000211968, MDP0000657440, MDP0000931438, MDP0000933329, MDP0000147640, MDP0000354892, MDP0000276215, MDP0000224489, MDP0000277815, MDP0000860850, MDP0000272342, MDP0000197375, MDP0000174496, MDP0000368129, MDP0000848484, MDP0000937920, MDP0000243328, MDP0000176844, MDP0000644260, MDP0000188838, MDP0000119809,
MDP0000141390, MDP0000329104, MDP0000366527, MDP0000179995, MDP0000233948, MDP0000233926, MDP0000188906, MDP0000305372, MDP0000300652, MDP0000136839, MDP0000149366, MDP0000155307, MDP0000824403, MDP0000188637, MDP0000321798, MDP0000163217, MDP0000254398, MDP0000319611, MDP0000940618, MDP0000180310, MDP0000910638, MDP0000289750, MDP0000322698, MDP0000296741, MDP0000129026,
MDP0000259584, MDP0000272838, MDP0000145572, MDP0000197117, MDP0000443138, MDP0000228983, MDP0000278793, MDP0000515581, MDP0000667377, MDP0000365157, MDP0000804081, MDP0000280952, MDP0000199234, MDP0000120290, MDP0000745733, MDP0000347290, MDP0000194521, MDP0000285046, MDP0000293295, MDP0000312093, MDP0000893203, MDP0000485762, MDP0000124449, MDP0000881442, MDP0000120670,
MDP0000180709, MDP0000147858, MDP0000930949, MDP0000132504, MDP0000266042, MDP0000398674, MDP0000252050, MDP0000275507, MDP0000376799, MDP0000370956, MDP0000205226, MDP0000277883, MDP0000199034, MDP0000499284, MDP0000134211, MDP0000277122, MDP0000255408, MDP0000129619, MDP0000283697, MDP0000853497, MDP0000263712, MDP0000903965, MDP0000304728, MDP0000230933, MDP0000526854,
MDP0000726778, MDP0000026235, MDP0000183327, MDP0000285996, MDP0000302277, MDP0000261476, MDP0000155522, MDP0000396787, MDP0000173679, MDP0000368534, MDP0000883373, MDP0000350845, MDP0000307005, MDP0000571836, MDP0000542507, MDP0000927584, MDP0000264569, MDP0000213172, MDP0000258262, MDP0000780711, MDP0000132684, MDP0000219593, MDP0000296569, MDP0000352200, MDP0000287039,
MDP0000204137, MDP0000599805, MDP0000268468, MDP0000228329, MDP0000346170, MDP0000547143, MDP0000910561, MDP0000245446, MDP0000255558, MDP0000429508, MDP0000168216, MDP0000202935, MDP0000200272, MDP0000846313, MDP0000232008, MDP0000269105, MDP0000155328, MDP0000489330, MDP0000344076, MDP0000167289, MDP0000891965, MDP0000320284, MDP0000256587, MDP0000286000, MDP0000430706,
MDP0000077353, MDP0000179253, MDP0000692516, MDP0000305767, MDP0000851495, MDP0000165584, MDP0000860403, MDP0000366130, MDP0000352923, MDP0000265418, MDP0000242744, MDP0000188258, MDP0000334558, MDP0000225255, MDP0000143502, MDP0000176312, MDP0000846034, MDP0000236542, MDP0000181641, MDP0000198387, MDP0000165836, MDP0000310875, MDP0000528081, MDP0000260553, MDP0000167870,
MDP0000194141, MDP0000221966, MDP0000940828, MDP0000312336, MDP0000487552, MDP0000232350, MDP0000528704, MDP0000159620, MDP0000470041, MDP0000127426, MDP0000293952, MDP0000153051, MDP0000186548, MDP0000252459, MDP0000277499, MDP0000351321, MDP0000278365, MDP0000601809, MDP0000321588, MDP0000158054, MDP0000287108, MDP0000180993, MDP0000304966, MDP0000253540, MDP0000314474,
MDP0000286417, MDP0000708927, MDP0000277151, MDP0000287923, MDP0000131531, MDP0000127334, MDP0000204643, MDP0000168690, MDP0000145857, MDP0000615956, MDP0000566760, MDP0000292968, MDP0000246857, MDP0000816562, MDP0000163007, MDP0000355609, MDP0000223608, MDP0000396450, MDP0000170394, MDP0000278649, MDP0000224339, MDP0000236916, MDP0000170238, MDP0000285653, MDP0000159774,
MDP0000219975, MDP0000847059, MDP0000310767, MDP0000319258, MDP0000353827, MDP0000555484, MDP0000312271, MDP0000905924, MDP0000203948, MDP0000866256, MDP0000589715, MDP0000429473, MDP0000154975, MDP0000372674, MDP0000800322, MDP0000258440, MDP0000317051, MDP0000358864, MDP0000314950, MDP0000660874, MDP0000160880, MDP0000196513, MDP0000200139, MDP0000306850, MDP0000912056,
MDP0000171142, MDP0000808281, MDP0000121607, MDP0000121524, MDP0000134273, MDP0000257331, MDP0000201726, MDP0000295727, MDP0000698928, MDP0000174368, MDP0000154069, MDP0000832385, MDP0000210317, MDP0000550069, MDP0000647918, MDP0000129661, MDP0000770985, MDP0000195879, MDP0000147219, MDP0000523441, MDP0000240478, MDP0000190050, MDP0000154892, MDP0000126821, MDP0000374420,
MDP0000799658, MDP0000593400, MDP0000506408, MDP0000165000, MDP0000222474, MDP0000336563, MDP0000809004, MDP0000263022, MDP0000359410, MDP0000397700, MDP0000175279, MDP0000183558, MDP0000200376, MDP0000251925, MDP0000285599, MDP0000289383, MDP0000310856, MDP0000726747, MDP0000458584, MDP0000160185, MDP0000148159, MDP0000589435, MDP0000298022, MDP0000151762, MDP0000125769,
MDP0000851474, MDP0000225578, MDP0000939677, MDP0000286038, MDP0000192696, MDP0000295518, MDP0000135301, MDP0000232521, MDP0000358480, MDP0000144694, MDP0000777125, MDP0000253269, MDP0000216679, MDP0000236351, MDP0000225251, MDP0000258490, MDP0000291260, MDP0000872150, MDP0000279048, MDP0000206232, MDP0000760535, MDP0000148646, MDP0000345515, MDP0000273960, MDP0000203278,
MDP0000122199, MDP0000408586, MDP0000273409, MDP0000698560, MDP0000234561, MDP0000311458, MDP0000302276, MDP0000772373, MDP0000814711, MDP0000586630, MDP0000477768, MDP0000221993, MDP0000186701, MDP0000623330, MDP0000191019, MDP0000499189, MDP0000188857, MDP0000879058, MDP0000210775, MDP0000153538, MDP0000236750, MDP0000234911, MDP0000204536, MDP0000201326, MDP0000282574,
MDP0000692823, MDP0000205874, MDP0000354772, MDP0000800703, MDP0000297492, MDP0000672726, MDP0000330526, MDP0000315323, MDP0000831840, MDP0000808066, MDP0000855206, MDP0000370643, MDP0000241486, MDP0000122215, MDP0000253631, MDP0000248804, MDP0000138502, MDP0000490463, MDP0000876794, MDP0000208774, MDP0000260850, MDP0000905253, MDP0000182058, MDP0000207712, MDP0000199819,
MDP0000514731, MDP0000272268, MDP0000224566, MDP0000149623, MDP0000247502, MDP0000190966, MDP0000923305
